# Butanoate metabolism - Corynebacterium aquatimens
KEGG pathway caqm00650
Organism: Corynebacterium aquatimens (Prokaryotes > Bacteria > Actinomycetota > Corynebacterium)
Derived from the reference map by orthology, which does not show that the pathway is active here.
Class: Metabolism > Carbohydrate metabolism

[Reactions]
  Acetyl-CoA <=> Acetoacetyl-CoA. 2 Acetyl-CoA <=> CoA + Acetoacetyl-CoA (R00238, EC 2.3.1.9). Catalysed by acetyl-CoA C-acetyltransferase: bktB (CAQUA_02840), fadI (CAQUA_03690), CAQUA_07890.
  Succinate semialdehyde => Succinate. Succinate semialdehyde + NAD+ + H2O <=> Succinate + NADH + H+ (R00713, EC 1.2.1.16). Catalysed by succinate-semialdehyde dehydrogenase / glutarate-semialdehyde dehydrogenase: gabD1 (CAQUA_00425), gabD2 (CAQUA_06365).
  Succinate semialdehyde => Succinate. Succinate semialdehyde + NADP+ + H2O <=> Succinate + NADPH + H+ (R00714, EC 1.2.1.16, 1.2.1.79). Catalysed by succinate-semialdehyde dehydrogenase / glutarate-semialdehyde dehydrogenase: gabD1, gabD2.
  Succinate <=> Fumarate. Quinone + Succinate <=> Hydroquinone + Fumarate (R02164, EC 1.3.5.1). Catalysed by succinate dehydrogenase flavoprotein subunit: frdA (CAQUA_01195); succinate dehydrogenase iron-sulfur subunit: frdB (CAQUA_01200); succinate dehydrogenase cytochrome b subunit: CAQUA_01190.
  Pyruvate => (S)-2-Acetolactate. (S)-2-Acetolactate + CO2 <=> 2 Pyruvate (R00226, EC 2.2.1.6). Catalysed by acetolactate synthase I/II/III large subunit: ilvB (CAQUA_06630), ilvG (CAQUA_08050); acetolactate synthase I/III small subunit: ilvH (CAQUA_06625).
  (S)-2-Acetolactate => (R)-Acetoin. (S)-2-Acetolactate <=> (R)-Acetoin + CO2 (R02948, EC 4.1.1.5). Catalysed by acetolactate decarboxylase: alsD (CAQUA_06730).
  (S)-3-Hydroxybutanoyl-CoA <=> Acetoacetyl-CoA. (S)-3-Hydroxybutanoyl-CoA + NAD+ <=> Acetoacetyl-CoA + NADH + H+ (R01975, EC 1.1.1.35). Catalysed by 3-hydroxyacyl-CoA dehydrogenase: fadN (CAQUA_02845).
